# Porphyrin metabolism - Erysipelotrichaceae bacterium I46
KEGG pathway erb00860
Organism: Erysipelotrichaceae bacterium I46 (Prokaryotes > Bacteria > other Bacillota > unclassified Erysipelotrichaceae)
Projected from a reference pathway through KEGG orthologs, so not all of it need apply to this organism.
Class: Metabolism > Metabolism of cofactors and vitamins

Porphyrins are a group of chemical compounds with the backbone ring structure consisting of four linked pyrrole units. Metal complexes of porphyrins, as well as those of corrinoids with the one-carbon shorter ring structure, play important biological roles. They include iron-containing heme, magnesium-containing chlorophyll, nickel-containing coenzyme F430 and cobalt-containing cobamide (such as vitamin B12 coenzyme) as shown in this map.

[Heme biosynthesis, plants and bacteria, glutamate => heme (module M00121, partly present)]
Step 1: L-Glutamate => L-Glutamyl-tRNA(Glu). Reaction R05578. No gene is listed for this step.
Step 2: L-Glutamyl-tRNA(Glu) => (S)-4-Amino-5-oxopentanoate. L-Glutamyl-tRNA(Glu) + NADPH + H+ <=> (S)-4-Amino-5-oxopentanoate + tRNA(Glu) + NADP+ (R04109, EC 1.2.1.70). Catalysed by glutamyl-tRNA reductase: A4V01_11350.
Step 3: (S)-4-Amino-5-oxopentanoate => 5-Aminolevulinate. 5-Aminolevulinate <=> (S)-4-Amino-5-oxopentanoate (R02272, EC 5.4.3.8). Catalysed by glutamate-1-semialdehyde 2,1-aminomutase: A4V01_11370.
Step 4: 5-Aminolevulinate => Porphobilinogen. 2 5-Aminolevulinate <=> Porphobilinogen + 2 H2O (R00036, EC 4.2.1.24). Catalysed by porphobilinogen synthase: A4V01_11365.
Step 5: Porphobilinogen => Hydroxymethylbilane. 4 Porphobilinogen + H2O <=> Hydroxymethylbilane + 4 Ammonia (R00084, EC 2.5.1.61). Catalysed by hydroxymethylbilane synthase: A4V01_11355.
Step 6: Hydroxymethylbilane => Uroporphyrinogen III. Hydroxymethylbilane <=> Uroporphyrinogen III + H2O (R03165, EC 4.2.1.75). Catalysed by uroporphyrinogen III methyltransferase / synthase: A4V01_11360.
Step 7: Uroporphyrinogen III => Coproporphyrinogen III. Uroporphyrinogen III <=> Coproporphyrinogen III + 4 CO2 (R03197, EC 4.1.1.37). Catalysed by uroporphyrinogen decarboxylase: A4V01_03850, A4V01_03855.
Step 8: Coproporphyrinogen III => Protoporphyrinogen IX. Reaction R03220 or R06895. No gene is listed for this step.
Step 9: Protoporphyrinogen IX => Protoporphyrin. Protoporphyrinogen IX + 3 Quinone <=> Protoporphyrin + 3 Hydroquinone (R09489, EC 1.3.5.3). Catalysed by menaquinone-dependent protoporphyrinogen oxidase: A4V01_16170.
Step 10: Protoporphyrin => Heme. Reaction R00310. No gene is listed for this step.

[Further reactions]
Uroporphyrinogen III => Precorrin 2. 2 S-Adenosyl-L-methionine + Uroporphyrinogen III <=> 2 S-Adenosyl-L-homocysteine + Precorrin 2 (R03194, EC 2.1.1.107). Catalysed by uroporphyrinogen III methyltransferase / synthase: A4V01_11360.
Cob(II)yrinate a,c diamide => Adenosyl cobyrinate a,c diamide. 2 ATP + 2 Cob(II)yrinate a,c diamide + [Reduced NADPH---hemoprotein reductase] <=> 2 Triphosphate + 2 Adenosyl cobyrinate a,c diamide + [Oxidized NADPH---hemoprotein reductase] (R12184, EC 2.5.1.17). Catalysed by cob(I)alamin adenosyltransferase: A4V01_19685; cob(I)alamin adenosyltransferase: A4V01_20345.
Cob(I)yrinate a,c diamide => Adenosyl cobyrinate a,c diamide. Cob(I)yrinate a,c diamide + ATP <=> Adenosyl cobyrinate a,c diamide + Triphosphate (R05220, EC 2.5.1.17). Catalysed by cob(I)alamin adenosyltransferase: A4V01_19685; cob(I)alamin adenosyltransferase: A4V01_20345.
Uroporphyrinogen I => Coproporphyrinogen I. Uroporphyrinogen I <=> Coproporphyrinogen I + 4 CO2 (R04972, EC 4.1.1.37). Catalysed by uroporphyrinogen decarboxylase: A4V01_03850, A4V01_03855.
Cob(I)alamin => Cobamide coenzyme. ATP + Cob(I)alamin <=> Triphosphate + Cobamide coenzyme (R01492, EC 2.5.1.17). Catalysed by cob(I)alamin adenosyltransferase: A4V01_19685; cob(I)alamin adenosyltransferase: A4V01_20345.
Cobinamide => Adenosyl cobinamide. ATP + Cobinamide <=> Triphosphate + Adenosyl cobinamide (R07268, EC 2.5.1.17). Catalysed by cob(I)alamin adenosyltransferase: A4V01_19685; cob(I)alamin adenosyltransferase: A4V01_20345.

[Compounds on the reference map, across all species]
L-Glutamate; Heme; Glycine; L-Threonine; Cobamide coenzyme; 5-Aminolevulinate; Bilirubin; Biliverdin; Cytochrome c; Cob(II)alamin; Siroheme; Cob(I)alamin; Porphobilinogen; Aquacob(III)alamin; Hydroxymethylbilane; Uroporphyrinogen III; Protoporphyrinogen IX; Hemoglobin; Chlorophyllide; Protoporphyrin; Precorrin 2; Uroporphyrin III; 4,5-Dioxopentanoate; Cyanocobalamin; Protochlorophyllide; L-Glutamyl-tRNA(Glu); Transferrin[Fe(II)]2; Dimethylbenzimidazole; Transferrin[Fe(III)]2; (R)-1-Aminopropan-2-ol; Coproporphyrinogen III; Aminoimidazole ribotide; Magnesium protoporphyrin; (S)-4-Amino-5-oxopentanoate; D-1-Aminopropan-2-ol O-phosphate; Magnesium protoporphyrin monomethyl ester; N1-(5-Phospho-alpha-D-ribosyl)-5,6-dimethylbenzimidazole; Chlorophyll a; Chlorophyll b; Uroporphyrinogen I; Uroporphyrin I; Coproporphyrinogen I; Coproporphyrin I; Coproporphyrin III; Precorrin 3A; Cobyrinate; Cobinamide; alpha-Ribazole; Coenzyme F430; Sirohydrochlorin; Apoferritin; Apotransferrin; Oxyhemoglobin; Myoglobin; Cytochrome a; Catalase; Peroxidase; (3Z)-Phycocyanobilin; Bilirubin beta-diglucuronide; L-Urobilinogen; I-Urobilinogen; D-Urobilinogen; L-Urobilin; Urobilin; D-Urobilin; Pheophytin a; Bacteriopheophytin; (3Z)-Phycoerythrobilin; (3Z)-Phytochromobilin; Precorrin 6Y; Precorrin 6X; Hydrogenobyrinate; Precorrin 3B; Precorrin 4; Precorrin 8X; Precorrin 5; Hydrogenobyrinate a,c diamide; Cob(II)yrinate a,c diamide; Cob(I)yrinate a,c diamide; Adenosyl cobyrinate a,c diamide; Adenosyl cobyrinate hexaamide; Adenosyl cobinamide; Adenosyl cobinamide phosphate; Adenosine-GDP-cobinamide; Bacteriochlorophyll a; Bacteriochlorophyll b; Cobalt-sirohydrochlorin; Cobalt-precorrin 4; Cobalt-precorrin 6; Cobalt-dihydro-precorrin 6; Cobalt-precorrin 8; 15,16-Dihydrobiliverdin; 13(1)-Hydroxy-magnesium-protoporphyrin IX 13-monomethyl ester; 13(1)-Oxo-magnesium-protoporphyrin IX 13-monomethyl ester; Divinylprotochlorophyllide; Divinyl chlorophyllide a; Divinylchlorophyll a; Zn-Bacteriochlorophyll a; L-Threonine O-3-phosphate; Fe2+; Fe3+; Heme A; Heme O; Cobalt-precorrin 5A; Cobalt-precorrin 5B; Cobalt-precorrin 7; 7(1)-Hydroxychlorophyllide a; Chlorophyllide b; Cobalt-factor III; Pheophorbide a; Red chlorophyll catabolite; Pyropheophorbide a; Primary fluorescent chlorophyll catabolite; 7(1)-Hydroxychlorophyll a; 3-Vinylbacteriochlorophyllide a; 3-Hydroxyethylbacteriochlorophyllide a; 3-Hydroxyethylchlorophyllide a; Bacteriochlorophyllide a; Bacteriochlorophyllide b; 8-Ethyl-12-methyl-3-vinylbacteriochlorophyllide d; Bacteriochlorophyllide d; Bacteriochlorophyllide c; Bacteriochlorophyll d; Bacteriochlorophyll c; Ferritin; 5-Oxo-delta-bilirubin; Geranylgeranyl bacteriochlorophyllide a; Fe-coproporphyrin III; 8,12-Diethyl-3-vinylbacteriochlorophyllide d; 12-Ethyl-8-propyl-3-vinylbacteriochlorophyllide d; 12-Ethyl-8-isobutyl-3-vinylbacteriochlorophyllide d; 8-Ethyl-12-methylbacteriochlorophyllide d; 8,12-Diethylbacteriochlorophyllide d; 12-Ethyl-8-propylbacteriochlorophyllide d; 12-Ethyl-8-isobutylbacteriochlorophyllide d; Geranylgeranyl bacteriochlorophyllide b; Nickel-sirohydrochlorin; Nickel-sirohydrochlorin a,c-diamide; 15,17(3)-Seco-F430-17(3)-acid; Bacteriochlorophyllide e; Biliverdin-IX-delta; Biliverdin-IX-beta; 5-Hydroxybenzimidazole; 12,18-Didecarboxysiroheme; Dihydro-heme d1; Heme d1; 5-Methoxybenzimidazole; 5-Methoxy-6-methylbenzimidazole

[Related pathways]
Purine metabolism; Alanine, aspartate and glutamate metabolism; Glycine, serine and threonine metabolism; Riboflavin metabolism
